Organism: Cucumis sativus L.
Source: MapMan bin assignment (PLAZA 5.0)

Genes assigned to this bin (1):
- CsaV3_2G031000

MapMan bin: Protein translocation > peroxisome > importomer translocation system > receptor monoubiquitination system > ubiquitin conjugating component Pex4
Identifier: 23.4.1.3.1
Parent bin: Protein translocation > peroxisome > importomer translocation system > receptor monoubiquitination system
